Pathway: Cationic antimicrobial peptide (CAMP) resistance - Bradyrhizobium betae
KEGG pathway bbet01503
Organism: Bradyrhizobium betae (Prokaryotes > Bacteria > Alphaproteobacteria > Bradyrhizobium)
The steps and any description are KEGG's general ones. This genome's genes are matched to them by orthology.
Class: Human Diseases > Drug resistance: antimicrobial

Interactions and regulation (reference wiring, genes placed by orthology):
- Key: -> activation, -| inhibition, => induced expression, =| repressed expression, --- binding, -+- dissociation, ..> indirect effect, -/- lost interaction, ... state change.
- F8237_26340 [prtC] -| LL-37
- F8237_05410 [acrA] group (F8237_05410 [acrA], F8237_20335 [acrA], F8237_27430 [acrA], F8237_35340 [acrA]) --- F8237_05415 [acrB] group (F8237_05415 [acrB], F8237_16825 [acrB], F8237_20340 [acrB], F8237_23095 [acrB], F8237_27435 [acrB], F8237_35345 [acrB])
- the complex of F8237_05410 [acrA] group + F8237_05415 [acrB] group --- F8237_04870 [tolC]/F8237_33620 [tolC]
- lpxA -> KDO2-lipid A

Genes:
- F8237_26340: matrixin family metalloprotease [K01406; EC 3.4.24.40]
- F8237_00245: AMIN domain-containing protein [K01448; EC 3.5.1.28]
- F8237_13665: N-acetylmuramoyl-L-alanine amidase [K01448; EC 3.5.1.28]
- F8237_00560: L,D-transpeptidase [K19236]
- F8237_02660: L,D-transpeptidase [K19236]
- F8237_06700: L,D-transpeptidase [K19236]
- F8237_08945: L,D-transpeptidase [K19236]
- F8237_10360: L,D-transpeptidase [K19236]
- F8237_13260: L,D-transpeptidase [K19236]
- F8237_15730: L,D-transpeptidase [K19236]
- F8237_23240: L,D-transpeptidase family protein [K19236]
- F8237_23535: L,D-transpeptidase [K19236]
- F8237_35415: L,D-transpeptidase [K19236]
- F8237_04420: Do family serine endopeptidase [K04771; EC 3.4.21.107]
- F8237_06870: Do family serine endopeptidase [K04771; EC 3.4.21.107]
- F8237_24250: Do family serine endopeptidase [K04771; EC 3.4.21.107]
- F8237_05410: efflux RND transporter periplasmic adaptor subunit [K03585]
- F8237_20335: efflux RND transporter periplasmic adaptor subunit [K03585]
- F8237_27430: efflux RND transporter periplasmic adaptor subunit [K03585]
- F8237_35340: efflux RND transporter periplasmic adaptor subunit [K03585]
- F8237_05415: efflux RND transporter permease subunit [K18138]
- F8237_16825: efflux RND transporter permease subunit [K18138]
- F8237_20340: multidrug efflux RND transporter permease subunit [K18138]
- F8237_23095: efflux RND transporter permease subunit [K18138]
- F8237_27435: efflux RND transporter permease subunit [K18138]
- F8237_35345: efflux RND transporter permease subunit [K18138]
- F8237_04870: TolC family outer membrane protein [K12340]
- F8237_33620: TolC family outer membrane protein [K12340]
- lpxA (F8237_31500): acyl-ACP--UDP-N-acetylglucosamine O-acyltransferase [K00677; EC 2.3.1.129]
